Epstein-Barr virus infection - Colobus angolensis palliatus (Angola colobus)
KEGG pathway cang05169
Organism: Colobus angolensis palliatus (Angola colobus) (Eukaryotes > Animals > Mammals > Primates)
The steps and any description are KEGG's general ones. This genome's genes are matched to them by orthology.
Class: Human Diseases > Infectious disease: viral

Epstein-Barr virus (EBV) is a gamma-herpes virus that widely infects human populations predominantly at an early age but remains mostly asymptomatic. EBV has been linked to a wide spectrum of human malignancies, including nasopharyngeal carcinoma and other hematologic cancers, like Hodgkin's lymphoma, Burkitt's lymphoma (BL), B-cell immunoblastic lymphoma in HIV patients, and posttransplant-associated lymphoproliferative diseases.  EBV has the unique ability to establish life-long latent infection in primary human B lymphocytes. During latent infection, EBV expresses a small subset of genes, including 6 nuclear antigens (EBNA-1, -2, -3A, -3B, -3C, and -LP), 3 latent membrane proteins (LMP-1, -2A, and -2B), 2 small noncoding RNAs (EBER-1 and 2). On the basis of these latent gene expression, three different latency patterns associated with the types of cancers are recognized.

[Interactions and regulation (reference wiring, genes placed by orthology)]
105524473 [TLR2] activates MYD88.
MYD88 activates IRAK4/IRAK1.
IRAK4/IRAK1 activates TAB1/TAB2.
NFKB1/RELA dissociates from NFKBIB/NFKBIA/NFKBIE.
NFKB1/RELA induces expression of TNF and IL6.
FAS activates FADD.
FADD activates CASP8.
CASP8 activates CASP3 and BID.
BID activates BAX/BAK1.
BAX/BAK1 indirectly activates 105521896 [CYC] group (105521896 [CYC], 105509147 [CYC], 105509351 [CYC], 105516629 [CYC]).
105521896 [CYC] group activates APAF1.
APAF1 activates CASP9.
CASP9 activates CASP3.
EIF2AK2 activates FADD.
RIGI activates MAVS.
MAVS activates the complex of TRAF6 + MAP3K7 + TAB1/TAB2 and TRAF3.
The complex of TRAF6 + MAP3K7 + TAB1/TAB2 activates CHUK/IKBKB/IKBKG by phosphorylation.
CHUK/IKBKB/IKBKG phosphorylates NFKBIB/NFKBIA/NFKBIE.
TRAF3 activates the complex of TBK1 + IKBKE.
The complex of TBK1 + IKBKE activates IRF7 and IRF3 by phosphorylation.
IRF3 induces expression of IFNA8 group (IFNA8, IFNA2, IFNA14, 105503436 [IFNA], 105503440 [IFNA], 105503441 [IFNA], 105503442 [IFNA], 105503445 [IFNA], 105503446 [IFNA], 105503447 [IFNA], 105503449 [IFNA]) and IFNB1.
IRF7 induces expression of IFNA8 group and IFNB1.
IFNA2 group (IFNA8, IFNA2, IFNA14, IFNB1, 105503436 [IFNA], 105503440 [IFNA], 105503441 [IFNA], 105503442 [IFNA], 105503445 [IFNA], 105503446 [IFNA], 105503447 [IFNA], 105503449 [IFNA]) activates IFNAR1/IFNAR2.
IFNAR1/IFNAR2 activates JAK1 and TYK2.
JAK1 activates the complex of STAT1 + STAT2 + IRF9.
The complex of STAT1 + STAT2 + IRF9 induces expression of EIF2AK2, OAS1/OAS3/OAS2, IRF7, CXCL10 and ISG15.
TYK2 activates the complex of STAT1 + STAT2 + IRF9.
The complex of TAP1/TAP2 + TAPBP binds the complex of PDIA3 + CALR/105500736 [CALR].
The complex of PDIA3 + CALR/105500736 [CALR] binds 105513804 [MHC1] group (105513804 [MHC1], 105513823 [MHC1], 105513934 [MHC1], 105513935 [MHC1], 105513936 [MHC1], 105513982 [MHC1], 105513984 [MHC1], 105513986 [MHC1], 105513995 [MHC1]).
105513804 [MHC1] group binds B2M.
The complex of SIN3A + CIRSR + NCOR2 + HDAC2/HDAC1 inhibits RBPJL/RBPJ.
RBPJL/RBPJ induces expression of CR2, HES1, FCER2, RUNX3 and MYC.
USP7 activates TP53.
TP53 induces expression of CDKN1A, GADD45A/GADD45G/GADD45B, BAX, BAK1, DDB2 and POLK.
TRAF3/TRAF5 indirectly activates PIK3CB group (PIK3CB, PIK3CA, PIK3CD, PIK3R1, PIK3R2, PIK3R3) and MAP3K14.
MAP3K14 activates CHUK by phosphorylation.
CHUK activates RELB/NFKB2 by phosphorylation.
RELB/NFKB2 induces expression of FCER2, ENTPD8/ENTPD3/ENTPD1, CD40, CD44, ITGAL, CD58, ICAM1, VIM, TNFAIP3 and BCL2.
PIK3CB group activates Phosphatidylinositol-3,4,5-trisphosphate.
Phosphatidylinositol-3,4,5-trisphosphate activates AKT1/AKT2/AKT3.
NFKB1/RELA induces expression of FCER2, ENTPD8/ENTPD3/ENTPD1, CD40, CD44, ITGAL, CD58, ICAM1, VIM, TNFAIP3 and BCL2.
MDM2 inhibits TP53 by ubiquitination.
TRADD indirectly activates MAP3K14.
TRADD activates the complex of TRAF6 + TAB1/TAB2 + MAP3K7 and the complex of TRAF2 + RIPK1.
The complex of TRAF2 + RIPK1 activates MAP2K3/MAP2K6.
MAP2K3/MAP2K6 activates MAPK11 group (MAPK11, MAPK12, MAPK14, MAPK13) by phosphorylation.
MAPK11 group activates JUN by phosphorylation.
JUN induces expression of FCER2, ENTPD8/ENTPD3/ENTPD1, CD40, CD44, ITGAL, CD58, ICAM1, VIM, TNFAIP3 and BCL2.
MAP3K7 activates CHUK/IKBKB/IKBKG and MAP2K4/MAP2K7 by phosphorylation.
MAP2K4/MAP2K7 activates MAPK8/MAPK10/MAPK9 by phosphorylation.
MAPK8/MAPK10/MAPK9 activates JUN by phosphorylation.
NEDD4 inhibits LYN and SYK by ubiquitination.
SYK activates PIK3CB group.
PIK3CB group activates RAC1/105514391 [RAC1].
LYN activates PIK3CB group.
JAK3 activates the complex of STAT1 + STAT3.
SKP2 inhibits CDKN1B by ubiquitination.
CDKN1B inhibits the complex of CDK4/CDK6 + CCND1/CCND2/CCND3 and the complex of CDK2 + CCNA2 group (CCNA2, CCNA1, CCNE2, CCNE1).
The complex of CDK2 + CCNA2 group phosphorylates RB1.
RB1 dissociates from E2F1/E2F2/E2F3.
The complex of CDK4/CDK6 + CCND1/CCND2/CCND3 phosphorylates RB1.
CDKN1A inhibits the complex of CDK4/CDK6 + CCND1/CCND2/CCND3 and the complex of CDK2 + CCNA2 group.
SKP2 activates RB1 by ubiquitination.
105509184 [IGH] group (105509184 [IGH], 105525086 [IGH], 105525098 [IGH], 105525110 [IGH], 105525116 [IGH]) activates LYN and SYK.
SYK activates the complex of BTK + BLNK.
SYK indirectly activates SYK.
The complex of BTK + BLNK activates PLCG2.
PLCG2 activates D-myo-Inositol 1,4,5-trisphosphate.
LYN activates the complex of BTK + BLNK.
LYN indirectly activates LYN.

[Genes]
CR2 (105508888): complement receptor type 2 isoform X1 [K04012]
CD19 (105505618): B-lymphocyte antigen CD19 isoform X1 [K06465]
105501359: HLA class II histocompatibility antigen, DQ beta 1 chain isoform X1 [K06752]
105501360: HLA class II histocompatibility antigen, DQ alpha 2 chain isoform X1 [K06752]
105501361: HLA class II histocompatibility antigen, DRB1-4 beta chain-like [K06752]
105502761: HLA class II histocompatibility antigen, DRB1-4 beta chain isoform X1 [K06752]
105513785: mamu class II histocompatibility antigen, DR alpha chain isoform X1 [K06752]
105513786: HLA class II histocompatibility antigen, DRB1-10 beta chain isoform X1 [K06752]
105513788: HLA class II histocompatibility antigen, DRB1-9 beta chain isoform X1 [K06752]
105513789: HLA class II histocompatibility antigen, DQ alpha 2 chain isoform X1 [K06752]
105513790: HLA class II histocompatibility antigen, DQ beta 1 chain-like isoform X1 [K06752]
105513791: HLA class II histocompatibility antigen, DO beta chain [K06752]
105513797: HLA class II histocompatibility antigen, DM alpha chain isoform X1 [K06752]
105513798: HLA class II histocompatibility antigen, DM beta chain isoform X1 [K06752]
105513800: HLA class II histocompatibility antigen, DO alpha chain isoform X1 [K06752]
105513801: HLA class II histocompatibility antigen, DP beta 1 chain isoform X1 [K06752]
105513802: HLA class II histocompatibility antigen, DP alpha 1 chain [K06752]
105514240: HLA class II histocompatibility antigen, DP beta 1 chain-like [K06752]
105514272: HLA class II histocompatibility antigen, DP beta 1 chain-like [K06752]
105514273: HLA class II histocompatibility antigen, DP beta 1 chain-like [K06752]
105524473: toll-like receptor 2 [K10159]
MYD88 (105519819): myeloid differentiation primary response protein MyD88 isoform X1 [K04729]
IRAK4 (105507588): interleukin-1 receptor-associated kinase 4 [K04733; EC 2.7.11.1]
IRAK1 (105521650): interleukin-1 receptor-associated kinase 1 [K04730; EC 2.7.11.1]
TRAF6 (105510802): TNF receptor-associated factor 6 [K03175; EC 2.3.2.27]
TAB1 (105527764): TGF-beta-activated kinase 1 and MAP3K7-binding protein 1 isoform X1 [K04403]
TAB2 (105515555): TGF-beta-activated kinase 1 and MAP3K7-binding protein 2 [K04404]
MAP3K7 (105511739): mitogen-activated protein kinase kinase kinase 7 isoform X1 [K04427; EC 2.7.11.25]
CHUK (105507149): inhibitor of nuclear factor kappa-B kinase subunit alpha [K04467; EC 2.7.11.10]
IKBKB (105525125): inhibitor of nuclear factor kappa-B kinase subunit beta isoform X1 [K07209; EC 2.7.11.10]
IKBKG (105527033): NF-kappa-B essential modulator [K07210]
NFKBIA (105500419): NF-kappa-B inhibitor alpha [K04734]
NFKB1 (105512675): nuclear factor NF-kappa-B p105 subunit [K02580]
RELA (105512156): transcription factor p65 [K04735]
TNF (105513728): tumor necrosis factor [K03156]
IL6 (105513330): interleukin-6 isoform X1 [K05405]
RIGI (105516444): probable ATP-dependent RNA helicase DDX58 [K12646; EC 5.6.2.6]
MAVS (105512800): mitochondrial antiviral-signaling protein [K12648]
TRAF3 (105518439): TNF receptor-associated factor 3 isoform X1 [K03174]
TBK1 (105502730): serine/threonine-protein kinase TBK1 [K05410; EC 2.7.11.10]
IKBKE (105509453): inhibitor of nuclear factor kappa-B kinase subunit epsilon [K07211; EC 2.7.11.10]
IRF7 (105503197): interferon regulatory factor 7 isoform X1 [K09447]
IRF3 (105514764): interferon regulatory factor 3 isoform X1 [K05411]
105503436: interferon alpha-1/13 [K05414]
IFNA8 (105503438): interferon alpha-8 [K05414]
IFNA2 (105503439): interferon alpha-2 [K05414]
105503440: interferon alpha-1/13-like [K05414]
105503441: interferon alpha-1/13-like [K05414]
105503442: interferon alpha-6 [K05414]
IFNA14 (105503444): interferon alpha-14 [K05414]
105503445: interferon alpha-4 [K05414]
105503446: interferon alpha-4-like [K05414]
105503447: interferon alpha-17-like [K05414]
105503449: interferon alpha-10 [K05414]
IFNB1 (105503452): interferon beta [K05415]
IFNAR1 (105524762): interferon alpha/beta receptor 1 [K05130]
IFNAR2 (105524754): interferon alpha/beta receptor 2 isoform X1 [K05131]
JAK1 (105510845): tyrosine-protein kinase JAK1 [K11217; EC 2.7.10.2]
TYK2 (105520874): non-receptor tyrosine-protein kinase TYK2 isoform X1 [K11219; EC 2.7.10.2]
STAT1 (105507777): signal transducer and activator of transcription 1-alpha/beta isoform X1 [K11220]
STAT2 (105500610): signal transducer and activator of transcription 2 [K11221]
IRF9 (105503733): interferon regulatory factor 9 isoform X1 [K04693]
EIF2AK2 (105507534): interferon-induced, double-stranded RNA-activated protein kinase [K16195; EC 2.7.11.1]
OAS1 (105502273): 2'-5'-oligoadenylate synthase 1 isoform X1 [K14216; EC 2.7.7.84]
OAS3 (105502274): 2'-5'-oligoadenylate synthase 3 [K14216; EC 2.7.7.84]
OAS2 (105502275): 2'-5'-oligoadenylate synthase 2 [K14216; EC 2.7.7.84]
CXCL10 (105501322): C-X-C motif chemokine 10 [K12671]
ISG15 (105522006): ubiquitin-like protein ISG15 isoform X1 [K12159]
FAS (105515921): tumor necrosis factor receptor superfamily member 6 isoform X1 [K04390]
FADD (105512314): FAS-associated death domain protein [K02373]
CASP8 (105517408): caspase-8 isoform X1 [K04398; EC 3.4.22.61]
BID (105514348): BH3-interacting domain death agonist [K04726]
BCL2L11 (105519653): bcl-2-like protein 11 [K16341]
BCL2 (105520028): apoptosis regulator Bcl-2 [K02161]
BAX (105514789): apoptosis regulator BAX isoform X1 [K02159]
BAK1 (105514219): bcl-2 homologous antagonist/killer isoform X1 [K14021]
105521896: cytochrome c-like [K08738]
105509147: cytochrome c-like [K08738]
105509351: cytochrome c [K08738]
105516629: cytochrome c-like [K08738]
APAF1 (105506411): apoptotic protease-activating factor 1 isoform X1 [K02084]
CASP9 (105510236): caspase-9 isoform X1 [K04399; EC 3.4.22.62]
CASP3 (105524344): caspase-3 [K02187; EC 3.4.22.56]
105511227: uncharacterized protein LOC105511227 [K10785]
105511417: uncharacterized protein LOC105511417 [K10785]
CD3E (105501091): T-cell surface glycoprotein CD3 epsilon chain [K06451]
CD3G (105501092): T-cell surface glycoprotein CD3 gamma chain [K06452]
CD3D (105501093): T-cell surface glycoprotein CD3 delta chain isoform X1 [K06450]
CD247 (105505536): T-cell surface glycoprotein CD3 zeta chain isoform X1 [K06453]
PSMC2 (105501704): 26S protease regulatory subunit 7 [K03061]
PSMC1 (105517297): 26S protease regulatory subunit 4 [K03062]
105520594: 26S protease regulatory subunit 4-like [K03062]
105520745: 26S protease regulatory subunit 4 [K03062]
PSMC4 (105519171): 26S protease regulatory subunit 6B isoform X1 [K03063]
105510878: 26S protease regulatory subunit 10B-like [K03064]
PSMC6 (105525976): 26S protease regulatory subunit 10B [K03064]
PSMC3 (105527136): 26S protease regulatory subunit 6A [K03065]
PSMC5 (105515976): 26S protease regulatory subunit 8 [K03066]
105514460: 26S proteasome non-ATPase regulatory subunit 2 [K03028]
PSMD1 (105518834): 26S proteasome non-ATPase regulatory subunit 1 isoform X1 [K03032]
PSMD3 (105503108): 26S proteasome non-ATPase regulatory subunit 3 [K03033]
PSMD12 (105517795): 26S proteasome non-ATPase regulatory subunit 12 isoform X1 [K03035]
PSMD11 (105508735): 26S proteasome non-ATPase regulatory subunit 11 [K03036]
PSMD6 (105515383): LOW QUALITY PROTEIN: 26S proteasome non-ATPase regulatory subunit 6 [K03037]
PSMD7 (105525795): 26S proteasome non-ATPase regulatory subunit 7 [K03038]
PSMD13 (105503182): 26S proteasome non-ATPase regulatory subunit 13 isoform X1 [K03039]
PSMD4 (105508868): 26S proteasome non-ATPase regulatory subunit 4 isoform X1 [K03029]
PSMD14 (105515320): 26S proteasome non-ATPase regulatory subunit 14 [K03030]
PSMD8 (105519129): 26S proteasome non-ATPase regulatory subunit 8 isoform X1 [K03031]
ADRM1 (105506381): proteasomal ubiquitin receptor ADRM1 isoform X1 [K06691]
SEM1 (105512768): 26S proteasome complex subunit DSS1 isoform X1 [K10881]
TAP1 (105513792): antigen peptide transporter 1 isoform X1 [K05653; EC 7.4.2.14]
TAP2 (105513794): antigen peptide transporter 2 isoform X1 [K05654; EC 7.4.2.14]
TAPBP (105514232): tapasin isoform X1 [K08058]
PDIA3 (105511093): protein disulfide-isomerase A3 [K08056; EC 5.3.4.1]
CALR (105520787): calreticulin [K08057]
105500736: LOW QUALITY PROTEIN: calreticulin-like [K08057]
105513804: HLA class I histocompatibility antigen, B-14 alpha chain-like [K06751]
105513823: mamu class I histocompatibility antigen, alpha chain F-like isoform X1 [K06751]
105513934: class I histocompatibility antigen, Gogo-B*0101 alpha chain-like isoform X1 [K06751]
105513935: HLA class I histocompatibility antigen, B-14 alpha chain-like [K06751]
105513936: LOW QUALITY PROTEIN: HLA class I histocompatibility antigen, B-15 alpha chain-like [K06751]
105513982: LOW QUALITY PROTEIN: patr class I histocompatibility antigen, alpha chain E-like [K06751]
105513984: LOW QUALITY PROTEIN: patr class I histocompatibility antigen, alpha chain E [K06751]
105513986: HLA class I histocompatibility antigen, B-67 alpha chain-like [K06751]
105513995: LOW QUALITY PROTEIN: histocompatibility antigen-related [K06751]
B2M (105511106): beta-2-microglobulin isoform X1 [K08055]
SNW1 (105517104): SNW domain-containing protein 1 isoform X1 [K06063]
SIN3A (105505141): paired amphipathic helix protein Sin3a [K11644]
HDAC2 (105506760): histone deacetylase 2 isoform X1 [K06067; EC 3.5.1.98]
HDAC1 (105521274): histone deacetylase 1 [K06067; EC 3.5.1.98]
NCOR2 (105516290): nuclear receptor corepressor 2 [K06065]
CIRSR (105513147): LOW QUALITY PROTEIN: corepressor interacting with RBPJ 1 [K06066]
RBPJL (105502445): recombining binding protein suppressor of hairless-like protein isoform X1 [K06053]
RBPJ (105507218): recombining binding protein suppressor of hairless isoform X1 [K06053]
HES1 (105525534): transcription factor HES-1 [K06054]
FCER2 (105512912): low affinity immunoglobulin epsilon Fc receptor isoform X1 [K06468]
RUNX3 (105521414): runt-related transcription factor 3 isoform X1 [K09279]
MYC (105509076): myc proto-oncogene protein [K04377]
USP7 (105525661): ubiquitin carboxyl-terminal hydrolase 7 [K11838; EC 3.4.19.12]
MDM2 (105502659): E3 ubiquitin-protein ligase Mdm2 isoform X1 [K06643; EC 2.3.2.27]
TP53 (105523626): cellular tumor antigen p53 isoform X1 [K04451]
CDKN1A (105514162): cyclin-dependent kinase inhibitor 1 isoform X1 [K06625]
GADD45A (105508083): growth arrest and DNA damage-inducible protein GADD45 alpha isoform X1 [K04402]
GADD45G (105516011): growth arrest and DNA damage-inducible protein GADD45 gamma [K04402]
GADD45B (105527649): growth arrest and DNA damage-inducible protein GADD45 beta isoform X1 [K04402]
DDB2 (105527128): DNA damage-binding protein 2 isoform X1 [K10140]
POLK (105524119): DNA polymerase kappa [K03511; EC 2.7.7.7]
TRAF5 (105509216): TNF receptor-associated factor 5 isoform X1 [K09849]
PIK3CB (105523405): phosphatidylinositol 4,5-bisphosphate 3-kinase catalytic subunit beta isoform [K00922; EC 2.7.1.153]
PIK3CA (105523708): phosphatidylinositol 4,5-bisphosphate 3-kinase catalytic subunit alpha isoform [K00922; EC 2.7.1.153]
PIK3CD (105507333): phosphatidylinositol 4,5-bisphosphate 3-kinase catalytic subunit delta isoform [K00922; EC 2.7.1.153]
PIK3R1 (105524169): phosphatidylinositol 3-kinase regulatory subunit alpha isoform X1 [K02649]
PIK3R2 (105500411): phosphatidylinositol 3-kinase regulatory subunit beta [K02649]
PIK3R3 (105515019): phosphatidylinositol 3-kinase regulatory subunit gamma isoform X1 [K02649]
AKT1 (105518411): RAC-alpha serine/threonine-protein kinase isoform X1 [K04456; EC 2.7.11.1]
AKT2 (105519178): RAC-beta serine/threonine-protein kinase [K04456; EC 2.7.11.1]
AKT3 (105521497): RAC-gamma serine/threonine-protein kinase isoform X1 [K04456; EC 2.7.11.1]
MAP3K14 (105510391): mitogen-activated protein kinase kinase kinase 14 [K04466; EC 2.7.11.25]
RELB (105526900): transcription factor RelB [K09253]
NFKB2 (105507106): nuclear factor NF-kappa-B p100 subunit isoform X1 [K04469]
TRADD (105504584): tumor necrosis factor receptor type 1-associated DEATH domain protein [K03171]
NFKBIB (105519218): NF-kappa-B inhibitor beta [K02581]
NFKBIE (105524887): LOW QUALITY PROTEIN: NF-kappa-B inhibitor epsilon [K05872]
MAP2K4 (105505414): dual specificity mitogen-activated protein kinase kinase 4 isoform X1 [K04430; EC 2.7.12.2]
MAP2K7 (105512966): dual specificity mitogen-activated protein kinase kinase 7 [K04431; EC 2.7.12.2]
MAPK8 (105517705): mitogen-activated protein kinase 8 [K04440; EC 2.7.11.24]
MAPK10 (105518701): mitogen-activated protein kinase 10 isoform X1 [K04440; EC 2.7.11.24]
MAPK9 (105519528): mitogen-activated protein kinase 9 isoform X1 [K04440; EC 2.7.11.24]
TRAF2 (105522700): TNF receptor-associated factor 2 isoform X1 [K03173; EC 2.3.2.27]
RIPK1 (105507091): receptor-interacting serine/threonine-protein kinase 1 [K02861; EC 2.7.11.1]
MAP2K3 (105526517): dual specificity mitogen-activated protein kinase kinase 3 isoform X1 [K04432; EC 2.7.12.2]
MAP2K6 (105505905): dual specificity mitogen-activated protein kinase kinase 6 [K04433; EC 2.7.12.2]
MAPK11 (105511987): mitogen-activated protein kinase 11 [K04441; EC 2.7.11.24]
MAPK12 (105512012): mitogen-activated protein kinase 12 [K04441; EC 2.7.11.24]
MAPK14 (105514175): mitogen-activated protein kinase 14 isoform X1 [K04441; EC 2.7.11.24]
MAPK13 (105514260): mitogen-activated protein kinase 13 [K04441; EC 2.7.11.24]
JUN (105511418): transcription factor AP-1 [K04448]
ENTPD8 (105522665): ectonucleoside triphosphate diphosphohydrolase 8 isoform X1 [K01510; EC 3.6.1.5]
ENTPD3 (105518119): ectonucleoside triphosphate diphosphohydrolase 3 [K01510; EC 3.6.1.5]
ENTPD1 (105518296): ectonucleoside triphosphate diphosphohydrolase 1 isoform X1 [K01510; EC 3.6.1.5]
CD40 (105502405): tumor necrosis factor receptor superfamily member 5 isoform X1 [K03160]
CD44 (105510793): CD44 antigen isoform X1 [K06256]
ITGAL (105505725): integrin alpha-L [K05718]
CD58 (105505291): lymphocyte function-associated antigen 3 [K06492]
ICAM1 (105520876): intercellular adhesion molecule 1 [K06490]
VIM (105527562): vimentin [K07606]
TNFAIP3 (105526163): tumor necrosis factor alpha-induced protein 3 isoform X1 [K11859; EC 3.4.19.12]
JAK3 (105500328): tyrosine-protein kinase JAK3 [K11218; EC 2.7.10.2]
STAT3 (105503009): signal transducer and activator of transcription 3 [K04692]
LYN (105508677): tyrosine-protein kinase Lyn isoform X1 [K05854; EC 2.7.10.2]
SYK (105516007): tyrosine-protein kinase SYK isoform X1 [K05855; EC 2.7.10.2]
NEDD4 (105510638): E3 ubiquitin-protein ligase NEDD4 isoform X1 [K10591; EC 2.3.2.26]
RAC1 (105506322): ras-related C3 botulinum toxin substrate 1 [K04392]
105514391: ras-related C3 botulinum toxin substrate 1-like [K04392]
105509184: putative V-set and immunoglobulin domain-containing-like protein IGHV4OR15-8 [K06856]
105525086: putative V-set and immunoglobulin domain-containing-like protein IGHV4OR15-8 isoform X1 [K06856]
105525098: putative V-set and immunoglobulin domain-containing-like protein IGHV4OR15-8 [K06856]
105525110: uncharacterized protein LOC105525110 [K06856]
105525116: uncharacterized protein LOC105525116 [K06856]
BTK (105520681): tyrosine-protein kinase BTK isoform X1 [K07370; EC 2.7.10.2]
BLNK (105518287): B-cell linker protein isoform X1 [K07371]
PLCG2 (105511970): 1-phosphatidylinositol 4,5-bisphosphate phosphodiesterase gamma-2 [K05859; EC 3.1.4.11]
SKP2 (105513491): S-phase kinase-associated protein 2 isoform X1 [K03875]
CDKN1B (105520264): cyclin-dependent kinase inhibitor 1B isoform X1 [K06624]
CCND1 (105512055): G1/S-specific cyclin-D1 isoform X1 [K04503]
CCND2 (105503930): G1/S-specific cyclin-D2 [K10151]
CCND3 (105513014): G1/S-specific cyclin-D3 isoform X1 [K10152]
CDK4 (105500487): cyclin-dependent kinase 4 isoform X1 [K02089; EC 2.7.11.22]
CDK6 (105521035): cyclin-dependent kinase 6 [K02091; EC 2.7.11.22]
CCNA2 (105516411): cyclin-A2 [K06627]
CCNA1 (105512542): cyclin-A1 isoform X1 [K06627]
CCNE2 (105508203): G1/S-specific cyclin-E2 isoform X1 [K06626]
CCNE1 (105516826): G1/S-specific cyclin-E1 isoform X1 [K06626]
CDK2 (105500566): cyclin-dependent kinase 2 isoform X1 [K02206; EC 2.7.11.22]
RB1 (105510064): retinoblastoma-associated protein [K06618]
E2F1 (105525035): transcription factor E2F1 [K17454]
E2F2 (105514294): transcription factor E2F2 [K09389]
E2F3 (105526691): transcription factor E2F3 [K06620]

[Compounds on the reference map, across all species]
Calcium cation; D-myo-Inositol 1,4,5-trisphosphate; Phosphatidylinositol-3,4,5-trisphosphate

[Related pathways]
Proteasome; MAPK signaling pathway; Calcium signaling pathway; NF-kappa B signaling pathway; Cell cycle; p53 signaling pathway; Apoptosis; Antigen processing and presentation; Toll-like receptor signaling pathway; RIG-I-like receptor signaling pathway; JAK-STAT signaling pathway; B cell receptor signaling pathway
